Carbohydrate-active enzymes of one genome, by CAZy family (locus or protein name [GenBank protein]).
Glycoside Hydrolases (GH) in 33 proteins; GlycosylTransferases (GT) in 43 proteins; Polysaccharide Lyases (PL) in 3 proteins; Carbohydrate Esterases (CE) in 10 proteins; Carbohydrate-Binding Modules (CBM) in 19 proteins

GH5
  M4951_22645 [UUO06147.1]
GH10
  M4951_09740 [UUO08585.1]
GH13
  M4951_13030 [UUO04317.1]
GH15
  M4951_13085 [UUO04328.1]
GH33
  M4951_14540 [UUO04608.1]
  M4951_12740 [UUO09151.1]
  M4951_05830 [UUO07829.1]
  M4951_15320 [UUO04756.1]
  M4951_15310 [UUO04754.1]
  M4951_25420 [UUO06671.1]
  M4951_13105 [UUO04332.1]
GH36
  M4951_14845 [UUO04665.1]
GH57
  M4951_05675 [UUO07798.1]
GH76
  M4951_20415 [UUO05726.1]
GH88
  M4951_12305 [UUO09068.1]
GH99
  M4951_01150 [UUO06933.1]
GH105
  M4951_14970 [UUO04690.1]
GH140
  M4951_25530 [UUO06691.1]
GH141
  M4951_23065 [UUO06224.1]
GH144
  M4951_11455 [UUO08907.1]
GH156
  M4951_08445 [UUO08331.1]
GH165
  M4951_05900 (fragment) [UUO07843.1]
GH177
  M4951_20445 [UUO05732.1]
  M4951_10015 [UUO08632.1]
  M4951_15295 [UUO04751.1]
GH186
  M4951_08570 [UUO08354.1]
GHnc
  M4951_05065 [UUO07679.1]
  M4951_21335 [UUO05898.1]
GT1
  M4951_03575 [UUO07396.1]
  M4951_01365 [UUO06974.1]
GT2
  M4951_02085 [UUO07110.1]
  M4951_22800 [UUO06175.1]
  M4951_09385 [UUO08515.1]
  M4951_07145 [UUO08086.1]
  M4951_22155 [UUO06051.1]
  M4951_00460 [UUO06799.1]
  M4951_08580 (MdoH) [UUO08356.1]
  M4951_17690 [UUO05203.1]
  M4951_23935 [UUO06384.1]
  M4951_01980 [UUO07093.1]
  M4951_20535 [UUO05749.1]
  M4951_03290 [UUO07340.1]
  M4951_11580 [UUO08932.1]
  M4951_11685 [UUO08953.1]
  M4951_02465 [UUO07184.1]
  M4951_16985 [UUO05073.1]
GT4
  M4951_14435 [UUO04588.1]
  M4951_19185 [UUO05492.1]
  M4951_21440 [UUO05918.1]
  M4951_13530 [UUO04414.1]
  M4951_08115 [UUO08274.1]
  M4951_21455 [UUO05921.1]
  M4951_18535 [UUO05367.1]
  M4951_01735 [UUO07045.1]
  M4951_19205 [UUO05496.1]
  M4951_06675 [UUO07994.1]
  M4951_16760 [UUO05030.1]
  M4951_18220 [UUO05306.1]
GT5
  M4951_05665 (GlgA) [UUO07796.1]
GT9
  M4951_03990 [UUO07476.1]
GT19
  M4951_03285 (LpxB) [UUO07339.1]
GT26
  M4951_06705 [UUO08000.1]
GT30
  M4951_04045 [UUO07484.1]
GT35
  M4951_04775 (GlgP) (fragment) [UUO07623.1]
GT121
  M4951_03620 [UUO07403.1]
  M4951_06700 [UUO07999.1]
GTnc
  M4951_16355 [UUO04953.1]
  M4951_25150 (fragment) [UUO06618.1]
  M4951_25175 [UUO06623.1]
  M4951_17780 [UUO05220.1]
  M4951_25155 [UUO06619.1]
PL9
  M4951_19585 [UUO05566.1]
PL10
  M4951_16930 [UUO05062.1]
PLnc
  M4951_13305 (fragment) [UUO04371.1]
CE3
  M4951_06915 (fragment) [UUO08040.1]
CE9
  M4951_15055 (fragment) [UUO04704.1]
CE11
  M4951_16720 (LpxC) [UUO05022.1]
CE12
  M4951_14560 [UUO04612.1]
CE14
  M4951_24950 (Bshb1) [UUO06578.1]
CE15
  M4951_22430 [UUO06104.1]
  M4951_09445 [UUO08527.1]
CE19
  M4951_08195 [UUO08289.1]
CE20
  M4951_14060 [UUO04515.1]
CEnc
  M4951_18490 [UUO05358.1]
CBM32
  M4951_01440 [UUO06989.1]
CBM38
  M4951_06805 [UUO08020.1]
CBM47
  M4951_25235 [UUO06634.1]
CBM48+GH13
  M4951_15090 (TreZ) [UUO04711.1]
  M4951_17440 (GlgX) [UUO09259.1]
  M4951_23420 [UUO06291.1]
  M4951_15690 (GlgB) [UUO04827.1]
CBM50
  M4951_09790 [UUO08593.1]
  M4951_16750 [UUO05028.1]
CBM51
  M4951_23940 [UUO06385.1]
  M4951_11770 [UUO08970.1]
  M4951_07070 [UUO08071.1]
CBM51+GH36
  M4951_10150 [UUO08659.1]
CBM67
  M4951_12725 [UUO09148.1]
  M4951_05150 [UUO07696.1]
  M4951_11540 [UUO08924.1]
CBMnc
  M4951_23500 [UUO06307.1]
  M4951_02260 [UUO07145.1]
  M4951_01240 [UUO09310.1]

Together, these records describe Blastopirellula sp. J2-11.